AMP biosynthesis via salvage pathway in Atopobium minutum 10063974

Class: Purine metabolism. Proteins placed by automatic annotation (unreviewed entries).

Sub-pathway: AMP from ADP
Step 1 of 1: adenylate kinase (EC 2.7.4.3). Genes: adk (HMPREF1091_00405, N2BM64)
  AMP + ATP = 2 ADP [RHEA:12973]

Sub-pathway: AMP from adenine
Step 1 of 1: adenine phosphoribosyltransferase (EC 2.4.2.7). Genes: apt (HMPREF1091_00852, N2BTL2)
  AMP + diphosphate = 5-phospho-alpha-D-ribose 1-diphosphate + adenine [RHEA:16609]
